Organism: Selaginella moellendorffii. Proteins placed by automatic annotation (unreviewed entries).

Other members. Genes: SELMODRAFT_114696 (D8QXL0), SELMODRAFT_97222 (D8RMS4), SELMODRAFT_101485 (D8RTV0), SELMODRAFT_119708 (D8SLV3), SELMODRAFT_132502 (D8T5B1)

Pathway: L-cysteine biosynthesis (amino-acid biosynthesis) in Selaginella moellendorffii.
